EMBL GEMs Desulfonatronum lacustre DSM 10312, a genome-scale metabolic model of Desulfonatronum lacustre DSM 10312: subsystems with one or two reactions
The model file names no subsystems; reactions are grouped by the subsystem or pathway that their identifiers have in BiGG, VMH, KEGG or MetaCyc, so a group may be only a fragment of its pathway.

PHAs Metabolism
- (R)-3-Hydroxyoctanoyl-[acyl-carrier protein] + CoA <-> Acyl carrier protein + (R)-Hydroxyoctanoyl-CoA in the cytosol. 3 Hydroxyacyl ACPCoA Transacylase, no gene assigned.
- 3-Oxooctanoyl-CoA + H+ + NADPH <-> NADP+ + (R)-Hydroxyoctanoyl-CoA in the cytosol. 3R  3 Hydroxyacyl CoANADP oxidoreductase (EC 1.1.1.36), encoded by WP_028573491.1.

Aminosugars metabolism
- N-Acetyl-D-glucosamine 6-phosphate <-> N-Acetyl-D-glucosamine 1-phosphate in the cytosol. Phosphoacetylglucosamine mutase (EC 5.4.2.3), no gene assigned.

Carbohydrate Metabolism
- (S)-2-Acetolactate + H+ -> CO2 + R Acetoin in the cytosol. Acetolactate decarboxylase (EC 4.1.1.5), encoded by WP_028572463.1.

Lipids
- O2 + 2 2-Methylbutanoyl-CoA -> 2 H2O + 2 Trans-2-Methylbut-2-enoyl-CoA in the cytosol. Acyl CoA dehydrogenase  2 methylbutnoyl CoA (EC 1.3.99.2), no gene assigned.

Propanoate metabolism
- ATP + CoA + Propionate (n-C3:0) -> AMP + Propanoyl-CoA + Diphosphate in the cytosol. Acetyl-CoA synthase (propionate) (EC 6.2.1.17), encoded by WP_028571080.1.

Alternate Carbon, Butanediol Metabolism
- CoA + NAD+ + R Acetoin -> Acetaldehyde + Acetyl-CoA + H+ + NADH in the cytosol. Acetoin dehydrogenase, no gene assigned.

Pyruvate Met
- Acetyl phosphate + H2O -> Acetate + H+ + Phosphate in the cytosol. Acylphosphatase (2) (EC 3.6.1.7), encoded by WP_028570995.1.

Nucleotides and nucleic acids
- ATP + Deoxycytidine -> ADP + DCMP + H+ in the cytosol. Deoxycytidine kinase (EC 2.7.1.145, 2.7.1.213, 2.7.1.74), no gene assigned.
- ATP + 2-(Formamido)-N1-(5-phospho-D-ribosyl)acetamidine -> ADP + 5-amino-1-(5-phospho-D-ribosyl)imidazole + H+ + Phosphate in the cytosol. Phosphoribosylaminoimidazole synthetase (EC 6.3.3.1), encoded by WP_084032173.1.

Purine synthesis
- Adenosine + GTP -> AMP + GDP + H+ in the cytosol. Adenosine kinase, encoded by WP_028571271.1.
- Adenosine + DGTP -> AMP + DGDP + H+ in the cytosol. Adenosine kinase, encoded by WP_028571271.1.

IMP Biosynthesis
- 5-amino-1-(5-phospho-D-ribosyl)imidazole + CO2 <-> 5-amino-1-(5-phospho-D-ribosyl)imidazole-4-carboxylate + H+ in the cytosol. Phosphoribosylaminoimidazole carboxylase (EC 4.1.1.21), encoded by WP_028571139.1.

Tryptophan metabolism
- H2O + NAD+ + Indole 3 acetaldehyde -> 2 H+ + NADH + Indole 3 acetate in the cytosol. Aldehyde dehydrogenase (indole-3-acetaldehyde, NAD) (EC 1.2.1.3), no gene assigned.
- 2-Oxoglutarate + L-Tryptophan <-> L-Glutamate + Indolepyruvate in the cytosol. Tryptophan transaminase (EC 2.6.1.27), encoded by WP_028571922.1 or WP_028572197.1 or WP_035263208.1.

Ubiquinone Biosynthesis
- 2-Demethylmenaquinone 8 + S-Adenosyl-L-methionine + H+ -> S-Adenosyl-L-homocysteine + Menaquinol 8 in the cytosol. S-adenosylmethione:2-demthylmenaquinone methyltransferase (menaquinone 8), encoded by WP_028572445.1.

Alternate Carbon and Nitrogen source, Amines and Polyamines Metabolism
- Betaine aldehyde + H2O + NADP+ -> Glycine betaine + 2 H+ + NADPH in the cytosol. Betaine-aldehyde dehydrogenase (EC 1.2.1.8), no gene assigned.
- H2O + Choline sulfate -> Choline + H+ + Sulfate in the cytosol. CHOLINE-SULFATASE-RXN (EC 3.1.6.6), encoded by WP_028573073.1.

Starch and sucrose metabolism
- H2O + Cellobiose -> 2 D-Glucose in the cytosol. Beta-glucosidase (EC 3.2.1.74), no gene assigned.
- H2O + Maltose -> 2 D-Glucose in the cytosol. Alpha glucosidase (EC 3.2.1.20), encoded by WP_028571164.1 or WP_028572377.1.

Cellulose Metabolism
- Phosphate + Cellobiose <-> D-Glucose 1-phosphate + D-Glucose in the cytosol. Cellobiose phosphorylase (EC 2.4.1.20), encoded by WP_028571752.1.
- 124 H2O + Celluose (n=500 repeating units, beta-1,4 glc) -> 125 Cellulose (n=4 repeating units) in the extracellular space. Endoglucanase (beta-1,4 glc) (extracellular), encoded by WP_028572548.1.

Other Amino Acid Metabolism
- Choline + NAD+ -> Betaine aldehyde + H+ + NADH in the cytosol. Choline dehydrogenase (EC 1.1.1.1), encoded by WP_028571915.1.

Secondary transporters
- H+ [extracellular space] + Chorismate [extracellular space] <-> Chorismate [cytosol] + H+ [cytosol]. Chorismate transport inout via proton symport, no gene assigned.

Purine metabolism
- ATP + Deoxyadenosine -> ADP + DAMP + H+ in the cytosol. Deoxyadenosine kinase (EC 2.7.1.76), no gene assigned.

Folate biosynthesis
- Dihydroneopterin -> Glycolaldehyde + 2 Amino 4 hydroxy 6 hydroxymethyl 7 8 dihydropteridine in the cytosol. Dihydroneopterin aldolase, no gene assigned.
- 4-Aminobenzoate + 2 Amino 4 hydroxy 6 hydroxymethyl 7 8 dihydropteridine -> Dihydropteroate + H2O in the cytosol. Dihydropteroate synthase, encoded by WP_028571377.1.

UTP/CTP de novo Synthesis
- (S)-Dihydroorotate + Menaquinone 6 <-> Orotate + Menaquinol 6 in the cytosol. DHORD3 (EC 1.3.3.1), no gene assigned.

Fatty Acid Degradation
- ATP + CoA + Tetradecanoate (n-C14:0) -> AMP + Diphosphate + Tetradecanoyl-CoA (n-C14:0CoA) in the cytosol. Fatty acid  CoA ligase  tetradecanoate, encoded by WP_028571832.1 or WP_028572817.1 or WP_051434818.1.

Fructose and mannose metabolism
- D-Fructose 1-phosphate <-> Dihydroxyacetone phosphate + D-Glyceraldehyde in the cytosol. D Fructose 1 phosphate D glyceraldehyde 3 phosphate lyase (EC 4.1.2.13), encoded by WP_028573309.1 or WP_084032060.1.

Methane metabolism
- Formate + NAD+ -> CO2 + NADH in the cytosol. Formate dehydrogenase (EC 1.2.1.2), encoded by WP_028571049.1 and WP_028571182.1 and WP_051434499.1.

Wood Ljungadhl Pathway
- CO2 + H+ + Ferredoxin (reduced form 4:2) -> Formate + Ferredoxin (oxidized form 4:2) in the cytosol. Formate Dehydrogenase(Ferredoxin dependent), encoded by WP_028572432.1.

Energy Metabolism
- 2 Fe3+ [extracellular space] + Ubiquinol [cytosol] -> 2 Fe2+ [extracellular space] + 2 H+ [extracellular space] + Ubiquinone [cytosol]. Quinon:iron(III) oxidoreductase, no gene assigned.
- 3 H+ [cytosol] + NADH [cytosol] + Ubiquinone [cytosol] -> NAD+ [cytosol] + 2 H+ [extracellular space] + Ubiquinol [cytosol]. NADH dehydrogenase, encoded by WP_028572608.1 or WP_028573367.1 or WP_051434787.1.

Iron uptake and metabolism
- 2 Flavodoxin semi oxidized + NADPH -> 2 Flavodoxin reduced + H+ + NADP+ in the cytosol. Flavodoxin reductase (NADPH), no gene assigned.

Glutamate metabolism
- ATP + L-Glutamate + Ammonium -> ADP + L-Glutamine + H+ + Phosphate in the cytosol. Glutamine synthetase (EC 6.3.1.2), encoded by WP_028571171.1 or WP_028573288.1.
- L-Glutamate + H+ -> 4-Aminobutanoate + CO2 in the cytosol. Glutamate Decarboxylase (EC 4.1.1.15), encoded by WP_084031963.1.

Glyoxylate Metabolism
- ATP + (R)-Glycerate -> 3-Phospho-D-glycerate + ADP + H+ in the cytosol. Glycerate kinase (EC 2.7.1.31), encoded by WP_028572392.1.
- Glyoxylate + H+ + NADH -> Glycolate + NAD+ in the cytosol. Glycolate dehydrogenase (NAD) (EC 1.1.1.79), encoded by WP_028572795.1.

Glyoxylate and dicarboxylate metabolism
- Glycolate + O2 -> Glyoxylate + Hydrogen peroxide in the cytosol. Glycolate oxidase (EC 1.1.3.15), encoded by WP_028571024.1.
- Glyoxylate + L-Serine <-> Glycine + Hydroxypyruvate in the cytosol. Serine-glyoxilate aminotransferase (EC 2.6.1.45), encoded by WP_028572744.1.

Methylglyoxal Metabolism
- H2O + (R)-S-Lactoylglutathione -> Reduced glutathione + H+ + D-Lactate in the cytosol. Hydroxyacylglutathione hydrolase (EC 3.1.2.6), encoded by WP_028571718.1.
- Dihydroxyacetone phosphate -> Methylglyoxal + Phosphate in the cytosol. Methylglyoxal synthase (EC 4.2.3.3), spontaneous (no gene).

Calvin cycle/Pentose phosphate pathway
- (R)-S-Lactoylglutathione <-> Reduced glutathione + Methylglyoxal in the cytosol. Glyoxalase I; Ni-dependent (EC 4.4.1.5), no gene assigned.

Tyrosine metabolism
- 2-Hydroxyhepta-2-4-dienedioate <-> 2-Oxohept-3-ene-1,7-dioate in the cytosol. 2-hydroxyhepta-2,4-diene-1,7-dioate isomerase, encoded by WP_028571522.1.

Channel-type facilitator
- Potassium [cytosol] + H+ [extracellular space] -> H+ [cytosol] + Potassium [extracellular space]. Potassium transport out via proton antiport, encoded by WP_028571202.1 or WP_028571203.1 or WP_028573367.1 or WP_051434303.1 or WP_084031816.1 or WP_084031823.1.

Membrane bioenergetics
- H+ + NADH + Menaquinone 7 -> NAD+ + Menaquinol 7 in the cytosol. NADH dehydrogenase  Menaquinone 7  no proton, encoded by WP_028572424.1 or WP_028572455.1.
- 2 H+ [cytosol] + Nitrate [cytosol] + Menaquinol 7 [cytosol] -> H2O [cytosol] + Nitrite [cytosol] + 2 H+ [extracellular space] + Menaquinone 7 [cytosol]. Nitrate reductase, no gene assigned.

Other
- H+ + Ammonia <-> Ammonium in the cytosol. Ammomnium proton dissociation, spontaneous (no gene).

Biomass and maintenance functions
- ATP + H2O -> ADP + H+ + Phosphate in the cytosol. Nucleoside-triphosphatase (ATP) (EC 3.6.4.9), encoded by WP_028572500.1 or WP_028573241.1 or WP_084031845.1.
- ATP + H2O -> ADP + H+ + Phosphate in the cytosol. ATP maintenance requirement (EC 3.6.1.15, 3.6.1.3, 3.6.1.5), spontaneous (no gene).

Arabinogalactan biosynthesis
- DTDP-L-rhamnose + Undecaprenyl diphospho N-acetyl-glucosamine -> DTDP + H+ + Rhamanosyl-N-acetylglucosamyl-undecaprenyl diphosphate in the cytosol. Rhamnosyltransferase (LPS O16 antigen biosynthesis), encoded by WP_051434557.1.

Aromatic Acid Breakdown
- Phenylacetic acid [extracellular space] <-> Phenylacetic acid [periplasm]. Phenylacetic acid transport via outer membrane porin, no gene assigned.

Gluconeogenesis
- H+ + Pyruvate + Lipoamide -> CO2 + S-Acetyldihydrolipoamide in the cytosol. Pyruvate dehydrogenase (lipoamide) (EC 1.2.4.1), no gene assigned.
- CoA + S-Acetyldihydrolipoamide <-> Acetyl-CoA + Dihydrolipoamide in the cytosol. Pyruvate dehydrogenase (dihydrolipoamide) reversible (EC 2.3.1.12), no gene assigned.

Pentose and glucuronate interconversions
- H+ [extracellular space] + Ribitol [extracellular space] -> H+ [cytosol] + Ribitol [cytosol]. Ribitol transport in via proton symporter, no gene assigned.
- NAD+ + Ribitol <-> H+ + NADH + D-Ribulose in the cytosol. Ribitol dehydrogenase (EC 1.1.1.56), no gene assigned.

Cofactor Metabolism
- Fe2+ + Sirohydrochlorin 2 -> 2 H+ + Siroheme in the cytosol. SHCHF2, encoded by WP_028573452.1.

Alanine, aspartate and glutamate metabolism
- Pyruvate + L-Serine <-> L-Alanine + Hydroxypyruvate in the cytosol. Serine-pyruvate aminotransferase (EC 2.6.1.51), encoded by WP_028572744.1.

Oxidoreduction of electron transfer metabolites
- H+ + NADPH + Succinyl-CoA <-> CoA + NADP+ + Succinic semialdehyde in the cytosol. Succinyl-coA reductase (NADPH) (EC 1.2.1.76), encoded by WP_028572737.1.

SUCC transport
- ATP [cytosol] + H2O [cytosol] + Succinate [extracellular space] -> ADP [cytosol] + H+ [cytosol] + Phosphate [cytosol] + Succinate [cytosol]. Succinate transport via ABC system, encoded by WP_028572390.1.

FUM transport
- Succinate [cytosol] + Fumarate [extracellular space] <-> Fumarate [cytosol] + Succinate [extracellular space]. Succinate:fumarate antiporter, no gene assigned.

SUC transport
- ATP [cytosol] + H2O [cytosol] + Sucrose [extracellular space] -> ADP [cytosol] + H+ [cytosol] + Phosphate [cytosol] + Sucrose [cytosol]. Sucrose transport in via ABC transport, no gene assigned.

Lipopolysaccharide biosynthesis
- DTDP-L-rhamnose + NADP+ <-> DTDP-4-dehydro-6-deoxy-L-mannose + H+ + NADPH in the cytosol. DTDP-4-dehydrorhamnose reductase (EC 1.1.1.133), encoded by WP_028573243.1.

Cofactor and Prosthetic Group Metabolism
- Hydrogen peroxide + Reduced thioredoxin -> 2 H2O + Oxidized thioredoxin in the cytosol. Hydrogen peroxide reductase (thioredoxin) (EC 1.11.1.16), encoded by WP_028573406.1 and WP_051434798.1.

ATP-driven transport
- ATP [cytosol] + H2O [cytosol] + L-Threonine [extracellular space] -> ADP [cytosol] + H+ [cytosol] + Phosphate [cytosol] + L-Threonine [cytosol]. L-threonine transport via ABC system, encoded by (WP_028571120.1 and WP_028571122.1 and WP_028571124.1 and WP_028572881.1 and WP_028572882.1) or (WP_028571238.1 and WP_028572881.1 and WP_028572882.1 and WP_028572883.1 and WP_051434307.1).

Thiamine metabolism
- H2O + Thiamin -> 4-Amino-5-hydroxymethyl-2-methylpyrimidine + 4-Methyl-5-(2-hydroxyethyl)-thiazole + H+ in the cytosol. Thiaminase (EC 3.5.99.2), no gene assigned.

Aminosugar metabolism
- H2O + UDP-N-acetyl-D-glucosamine -> N-Acetyl-D-mannosamine + H+ + UDP in the cytosol. UDP-N-acetyl-D-glucosamine 2-epimerase (Hydrolysis) (EC 5.1.3.7), encoded by WP_028571213.1.